Pathway: Nitrotoluene degradation - Flagellatimonas centrodinii
KEGG pathway fce00633
Organism: Flagellatimonas centrodinii (Prokaryotes > Bacteria > other Gammaproteobacteria > Flagellatimonas)
Projected from a reference pathway through KEGG orthologs, so not all of it need apply to this organism.
Class: Metabolism > Xenobiotics biodegradation and metabolism

## Reactions
Trinitrotoluene => 4-Hydroxylamino-2,6-dinitrotoluene. Trinitrotoluene + 2 NADPH + 2 H+ <=> 4-Hydroxylamino-2,6-dinitrotoluene + 2 NADP+ + H2O (R08014, EC 1.-.-.-). Catalysed by N-ethylmaleimide reductase: JN531_005295.
Trinitrotoluene => 4-Hydroxylamino-2,6-dinitrotoluene. Trinitrotoluene + 2 NADH + 2 H+ <=> 4-Hydroxylamino-2,6-dinitrotoluene + 2 NAD+ + H2O (R08017, EC 1.-.-.-). Catalysed by N-ethylmaleimide reductase: JN531_005295.
Trinitrotoluene => 2-Hydroxylamino-4,6-dinitrotoluene. Trinitrotoluene + 2 NADH + 2 H+ <=> 2-Hydroxylamino-4,6-dinitrotoluene + 2 NAD+ + H2O (R08042, EC 1.-.-.-). Catalysed by N-ethylmaleimide reductase: JN531_005295.
2,4-Dinitrotoluene => 4-Methyl-5-nitrocatechol. 2,4-Dinitrotoluene + NADH + Oxygen + H+ <=> 4-Methyl-5-nitrocatechol + NAD+ + Nitrite (R09233, EC 1.14.12.24). Catalysed by naphthalene 1,2-dioxygenase subunit alpha: JN531_005655; naphthalene 1,2-dioxygenase ferredoxin reductase component: JN531_005600.
